L-aspartate degradation I

Organism: Amaranthus hypochondriacus
Source: AhypochondriacusCyc enzyme list, placed on PMN pathways by enzyme name (computationally predicted pathway/genome database)

Identifier: ASPARTATE-DEG1-PWY
Pathway class: L-aspartate Degradation
Evidence in the reference record: computational

Summary (from the reference record of this pathway):
In prokaryotes and eukaryotes the four-carbon amino acid aspartate is converted to the corresponding keto acid oxaloacetate by transamination using α-ketoglutarate as acceptor of the amino group. This reversible reaction also biosynthesizes aspartate (see pathway L-aspartate biosynthesis). Oxaloacetate is a tricarboxylic acid (TCA) cycle intermediate, as shown in the pathway link. Oxaloacetate can also be converted by phosphoenolpyruvate carboxykinase to phosphoenolpyruvate for use in gluconeogenesis (see pathway gluconeogenesis I). Aspartate is therefore a link between amino acid and carbohydrate metabolism. In addition, aspartate is a precursor for the biosynthesis of many other compounds including lysine, threonine, methionine and NAD+ (see aspartate superpathway and L-aspartate biosynthesis).

There are also several other routes for aspartate degradation. In mammals and most land vertebrates, aspartate can be degraded by entering the urea cycle at the point of citrulline, and is ultimately converted to fumarate (see pathway urea cycle). In another eukaryotic route, aspartate is degraded to malate as part of the reversible malate-aspartate shuttle found in liver, heart and kidney. This is one of several shuttle mechanisms used to transfer electrons from cytosolic NADH produced by glycolysis into the mitochondrion, because NADH itself cannot cross the inner mitochondrial membrane (see pathway L-aspartate degradation II). In prokaryotes, aspartate can be degraded to fumarate by aspartate ammonia-lyase (see pathway L-glutamate degradation II). [Voet04] [Gottschalk86] [Salway04a]

Reaction steps:
1. L-aspartate + 2-oxoglutarate <=> oxaloacetate + L-glutamate (EC 2.6.1.1; ASPAMINOTRANS-RXN)
   enzyme: aspartate transaminase, encoded by AH000421, AH023314, AH023315, AH014517, AH016247, AH012285

Genes (6): AH000421, AH023314, AH023315, AH014517, AH016247, AH012285
